Urate degradation in Streptomyces silvensis

Class: Purine metabolism. Proteins placed by automatic annotation (unreviewed entries).

Sub-pathway: (S)-allantoin from urate
Step 1 of 3: factor independent urate hydroxylase (EC 1.7.3.3). Genes: AT728_11600 (A0A0W7X0U6)
  urate + O2 + H2O = 5-hydroxyisourate + H2O2 [RHEA:21368]
